A KEGG organism pathway
Organism: Corynebacterium breve (Prokaryotes > Bacteria > Actinomycetota > Corynebacterium)
The steps and any description are KEGG's general ones. This genome's genes are matched to them by orthology.

## Genes
- QP027_04360: MraY family glycosyltransferase [K02851; EC 2.7.8.33, 2.7.8.35]
- QP027_04485: glycosyltransferase family 2 protein [K11936; EC 2.4.1.-]
- cysE (QP027_09240): serine O-acetyltransferase [K00640; EC 2.3.1.30]

The pathway described above: Exopolysaccharide biosynthesis - Corynebacterium breve
KEGG pathway cbre00543
Class: Metabolism > Glycan biosynthesis and metabolism
